Glutathione metabolism in unclassified Clostridioides (metagenomic species pangenome msp_1908)
Subsystem of Gut microbiome atlas model msp_1908, a genome-scale metabolic model of unclassified Clostridioides (metagenomic species pangenome msp_1908). It holds 5 reactions.
The model file names no subsystems; reactions are grouped by the subsystem or pathway that their identifiers have in BiGG, VMH, KEGG or MetaCyc, so a group may be only a fragment of its pathway.

- H2O + GSH ⇌ L-Glutamate + Cys-Gly in the cytosol. glutathione hydralase (periplasmic) (EC 2.3.2.2, 3.4.11.4), no gene assigned.
- H2O + Cys-Gly ⇌ Glycine + L-Cysteine in the cytosol. membrane alanyl aminopeptidase (EC 3.4.11.2, 3.4.11.1, 3.4.11.23, 3.4.13.3), no gene assigned.
- GSH + L-Amino acid ⇌ Cys-Gly + (5-L-Glutamyl)-L-amino acid in the cytosol. (5-Glutamyl)-peptide:amino-acid 5-glutamyltransferase (EC 2.3.2.2), no gene assigned.
- H2O + 2'-Deoxyribonucleoside diphosphate + Tryparedoxin disulfide → 2 H+ + Ribonucleoside diphosphate + Tryparedoxin in the cytosol. 2'-deoxyribonucleoside-diphosphate:tryparedoxin-disulfide (EC 1.17.4.1), no gene assigned.
- TSH + Ribonucleoside diphosphate → H2O + TSST + 2'-Deoxyribonucleoside diphosphate in the cytosol. 2'-deoxyribonucleoside-diphosphate:trypanothione-disulfide (EC 1.17.4.1), no gene assigned.